# Protein biosynthesis > organelle machinery > plastidial ribosome biogenesis > large ribosomal subunit proteome > component uL18c

Organism: Oryza sativa Japonica Group
Source: MapMan bin assignment (MapMan store resource 541)

Genes assigned to this bin (1):
- LOC4334651 (50S ribosomal protein L18, chloroplastic-like)

Identifier: 17.6.2.2.16
Parent bin: Protein biosynthesis > organelle machinery > plastidial ribosome biogenesis > large ribosomal subunit proteome
